S-adenosyl-L-methionine biosynthesis in Brenneria roseae subsp. americana

Class: Amino-acid biosynthesis. Proteins placed by automatic annotation (unreviewed entries).

Sub-pathway: S-adenosyl-L-methionine from L-methionine
Step 1 of 1: methionine adenosyltransferase (EC 2.5.1.6). Genes: metK (B4923_00360, A0A2U1U1S4)
  L-methionine + ATP + H2O = S-adenosyl-L-methionine + phosphate + diphosphate [RHEA:21080]
